Organism: Kitasatospora aureofaciens. Proteins placed by automatic annotation (unreviewed entries).

Member: tRNA (guanine(46)-N(7))-methyltransferase (EC 2.1.1.33). Genes: trmB (HS99_0035895, A0A1E7N131)
  guanosine(46) in tRNA + S-adenosyl-L-methionine = N(7)-methylguanosine(46) in tRNA + S-adenosyl-L-homocysteine [RHEA:42708]

Pathway: N(7)-methylguanine-tRNA biosynthesis (trna modification) in Kitasatospora aureofaciens.
